Reactions with no subsystem in unclassified Anaeroplasmataceae (metagenomic species pangenome msp_1367) (part 2 of 2)
Subsystem of Gut microbiome atlas model msp_1367, a genome-scale metabolic model of unclassified Anaeroplasmataceae (metagenomic species pangenome msp_1367). It holds 312 reactions.

- H2O + two linked disacharide pentapeptide and tripeptide murein units (uncrosslinked, middle of chain) ⇌ D-Alanine + two linked disacharide tetrapeptide and tripeptide murein units (uncrosslinked, middle of chain) in the cytosol. murein D,D-carboxypeptidase (murein5p3p) (periplasm) (EC 3.4.16.4), no gene assigned.
- H2O + two linked disacharide tetrapeptide murein units (uncrosslinked, middle of chain) ⇌ D-Alanine + two linked disacharide tetrapeptide and tripeptide murein units (uncrosslinked, middle of chain) in the cytosol. murein L,D-carboxypeptidase (murein4p4p) (periplasm) (EC 3.4.17.13), no gene assigned.
- H2O + two linked disacharide tetrapeptide and tripeptide murein units (uncrosslinked, middle of chain) ⇌ D-Alanine + two linked disacharide tripeptide murein units (uncrosslinked, middle of chain) in the cytosol. murein L,D-carboxypeptidase (murein4p3p) (periplasm) (EC 3.4.17.13), no gene assigned.
- H2O + two disacharide linked murein units, pentapeptide crosslinked tetrapeptide (A2pm->D-ala) (middle of chain) ⇌ two linked disacharide pentapeptide and tetrapeptide murein units (uncrosslinked, middle of chain) in the cytosol. murein D,D-endopeptidase (murein5px4p) (periplasm), no gene assigned.
- H2O + 5'-Ribonucleotide → Phosphate + H+ + Ribonucleoside in the cytosol. 5'-ribonucleotide phosphohydrolase (EC 3.1.3.5), no gene assigned.
- ATP + CoA + H+ + fa1 → PPi + AMP + fa1coa in the cytosol. FACOAL140(ISO) (EC 6.2.1.3), no gene assigned.
- ATP + CoA + H+ + fa4 → PPi + AMP + fa4coa in the cytosol. FACOAL150(anteiso) (EC 6.2.1.3), no gene assigned.
- ATP + CoA + H+ + fa3 → PPi + AMP + fa3coa in the cytosol. FACOAL150(ISO) (EC 6.2.1.3), no gene assigned.
- ATP + CoA + H+ + fa6 → PPi + AMP + fa6coa in the cytosol. FACOAL160(ISO) (EC 6.2.1.3), no gene assigned.
- ATP + CoA + H+ + fa12 → PPi + AMP + fa12coa in the cytosol. FACOAL170(anteiso) (EC 6.2.1.3), no gene assigned.
- ATP + CoA + H+ + fa11 → PPi + AMP + fa11coa in the cytosol. FACOAL170(ISO) (EC 6.2.1.3), no gene assigned.
- H2S2O3 + O-Acetyl-L-serine + trdrd → Acetate + Sulfite + L-Cysteine + trdox in the cytosol. cysteine synthase (Thiosulfate) (EC 4.2.99.8, 2.5.1.47, 2.5.1.49), no gene assigned.
- H2O + NAD + Aminoacetaldehyde → NADH + Glycine + 2 H+ in the cytosol. aldehyde dehydrogenase (aminoacetaldehyde, NAD), no gene assigned.
- Glycine + Succinyl-CoA ⇌ CoA + 2-Amino-3-oxoadipate in the cytosol. Succinyl-CoA:glycine C-succinyl-transferase(decarboxylating) (EC 2.3.1.37), no gene assigned.
- H+ + 2-Amino-3-oxoadipate → CO2 + 5-Aminolevulinate in the cytosol. Succinyl-CoA:glycine C-succinyl-transferase(decarboxylating) (EC 2.3.1.37), no gene assigned.
- H2O2 + 2 Cl- + 2 RH ⇌ 2 H2O + 2 RCl in the cytosol. Chloride:hydrogen-peroxide oxidoreductase (EC 1.11.1.10), no gene assigned.
- H2O2 + Cl- + RH ⇌ 2 H2O + RCl in the cytosol. chloride:hydrogen-peroxide oxidoreductase (EC 1.11.1.10), no gene assigned.
- NADH + H+ + Ketone → NAD + Secondary alcohol in the cytosol. Secondary_alcohol:NAD+ oxidoreductase (EC 1.1.1.1), no gene assigned.
- H2O + Carboxylic ester → Carboxylic acid + Alcohol + H+ in the cytosol. Carboxylic-ester hydrolase (EC 3.1.1.1), no gene assigned.
- 2 H2O + Lecithin → 2 Carboxylic acid + 2 H+ + Glycerophosphocholine in the cytosol. 2-Lysophosphatidylcholine acylhydrolase (EC 3.1.1.5), no gene assigned.
- H2O + Triglyceride → Carboxylic acid + H+ + 1,2-Diacyl-sn-glycerol in the cytosol. triacylglycerol acylhydrolase (EC 3.1.1.3, 3.1.1.34, 3.1.1.79), no gene assigned.
- H2O + 1,2-Diacyl-sn-glycerol → Carboxylic acid + H+ + 2-Glyceride in the cytosol. 1,2-Diacyl-sn-glycerol acylhydrolase (EC 3.1.1.3), no gene assigned.
- H2O + 2-Glyceride → Carboxylic acid + H+ + Glycerol in the cytosol. Glycerol-ester acylhydrolase (EC 3.1.1.23), no gene assigned.
- NADH + H+ + Q → NAD + QH2 in the cytosol. NADH:ubiquinone oxidoreductase (EC 1.6.5.3), no gene assigned.
- 2 O2 + 2 3-Hydroxyanthranilate → 2 H2O2 + 2 H+ + Cinnavalininate in the cytosol. Hydorogen-peroxide:hydrogen-peroxide oxidoreductase (EC 1.11.1.6), no gene assigned.
- S-Adenosyl-L-methionine + DNA adenine → S-Adenosyl-homocysteine + H+ + DNA 6-methylaminopurine in the cytosol. rxn06285 (EC 2.1.1.72), no gene assigned.
- 2 S-Adenosyl-L-methionine + UroporphyrinogenIII ⇌ 2 S-Adenosyl-homocysteine + 4 H+ + Sirohydrochlorin in the cytosol. uroporphyrinogen methyltransferase (EC 2.1.1.107), no gene assigned.
- Fe2+ + Sirohydrochlorin ⇌ 2 H+ + Siroheme in the cytosol. sirohydrochlorin ferrochelatase, no gene assigned.
- tRNA uridine → tRNA pseudouridine in the cytosol. tRNA-uridine uracilmutase (EC 5.4.99.12), no gene assigned.
- 5-10-Methylenetetrahydrofolate + FADH2 + tRNA UpsiC → FAD + Tetrahydrofolate + tRNA TpsiC in the cytosol. 5,10-Methylenetetrahydrofolate:tRNA-UpsiC (EC 2.1.1.74), no gene assigned.
- Base Q + tRNA guanine → H+ + Guanine + tRNA queuine in the cytosol. tRNA-guanine:queuine tRNA-ribosyltransferase (EC 2.4.2.29), no gene assigned.
- H2O + S-(2-Hydroxyacyl)glutathione → GSH + 2-Hydroxy carboxylate in the cytosol. S-(2-Hydroxyacyl)glutathione hydrolase (EC 3.1.2.6), no gene assigned.
- H2O + N-Substituted aminoacyl-tRNA → H+ + tRNA + N-Substituted amino acid in the cytosol. Aminoacyl-tRNA aminoacylhydrolase (EC 3.1.1.29), no gene assigned.
- Ribonucleoside triphosphate + trdrd → H2O + 2'-Deoxyribonucleoside triphosphate + trdox in the cytosol. 2'-Deoxyribonucleoside triphosphate:oxydized-thioredoxin (EC 1.17.4.2), no gene assigned.
- H2O + DGDG → Galactose + MGDG in the cytosol. Digalactosyl-diacylglycerol galactohydrolase (EC 3.2.1.22), no gene assigned.
- ATP + H+ + BIOT + Apo-[acetyl-CoA carboxylase] → PPi + AMP + Holo-[acetyl-CoA carboxylase] in the cytosol. Biotin:apo-[acetyl-CoA:carbondioxide ligase (ADP-forming)] ligase (EC 6.3.4.15), no gene assigned.
- H2O + GM1 → Galactose + GM2 in the cytosol. D-Galactosyl-N-acetyl-D-galactosaminyl-(N-acetylneuraminyl)-D- (EC 3.2.1.23), no gene assigned.
- S-Adenosyl-L-methionine + Dihydroflavodoxin + [Formate C-acetyltransferase]-glycine ⇌ L-Methionine + 5'-Deoxyadenosine + Flavodoxin semiquinone + [Formate C-acetyltransferase]-glycin-2-yl radical in the cytosol. Formate acetyltransferase-glycine (EC 1.97.1.4), no gene assigned.
- H2O + Cyanoglycoside → D-Glucose + Cyanohydrin in the cytosol. Cyanoglycoside glucohydrolase (EC 3.2.1.21), no gene assigned.
- cis-3-Chloro-2-propene-1-ol → 2 H+ + cis-3-Chloroallyl aldehyde in the cytosol. rxn06889 (EC 1.1.1.1), no gene assigned.
- H2O + Formyl-L-methionyl peptide ⇌ Formate + H+ + Methionyl peptide in the cytosol. Formyl-L-methionyl peptide amidohydrolase (EC 3.5.1.88), no gene assigned.
- 2 H+ + O2- + Reduced rubredoxin ⇌ H2O2 + Oxidized rubredoxin in the cytosol. rubredoxin:superoxide oxidoreductase (EC 1.15.1.2), no gene assigned.
- H2O + Amide → NH3 + Carboxylic acid in the cytosol. rxn07056 (EC 3.5.1.1, 3.5.1.2, 3.5.1.3, 3.5.1.4, 3.5.1.5, 3.5.1.6, 3.5.1.12, 3.5.1.19, 3.5.1.20, 3.5.1.29, 3.5.1.30, 3.5.1.35, 3.5.1.38, 3.5.1.42, 3.5.1.43, 3.5.1.44), no gene assigned.
- NADPH + H+ + 3-oxo-cis-dodec-5-enoyl-[acyl-carrier protein] → NADP + (R)-3-hydroxy-cis-dodec-5-enoyl-[acyl-carrier protein] in the cytosol. 3-oxoacyl-[acyl-carrier-protein] reductase (n-C12:1) (EC 1.1.1.100), no gene assigned.
- NADPH + H+ + 3-oxo-cis-myristol-7-eoyl-[acyl-carrier protein] → NADP + (R)-3-hydroxy-cis-myristol-7-eoyl-[acyl-carrier protein] in the cytosol. 3-oxoacyl-[acyl-carrier-protein] reductase (n-C14:1) (EC 1.1.1.100), no gene assigned.
- NADPH + H+ + 3-oxo-cis-palm-9-eoyl-[acyl-carrier protein] → NADP + (R)-3-hydroxy-cis-palm-9-eoyl-[acyl-carrier protein] in the cytosol. 3-oxoacyl-[acyl-carrier-protein] reductase (n-C16:1) (EC 1.1.1.100), no gene assigned.
- NADPH + H+ + 3-Oxooctadecanoyl-[acyl-carrier protein] → NADP + R-3-Hydroxyoctadecanoyl-acyl-carrierprotein- in the cytosol. 3-oxoacyl-[acyl-carrier-protein] reductase (n-C18:0) (EC 1.1.1.100), no gene assigned.
- NADPH + H+ + 3-oxo-cis-vacc-11-enoyl-[acyl-carrier protein] → NADP + (R)-3-hydroxy-cis-vacc-11-enoyl-[acyl-carrier protein] in the cytosol. 3-oxoacyl-[acyl-carrier-protein] reductase (n-C18:1) (EC 1.1.1.100), no gene assigned.
- NADPH + H+ + Acetoacetyl-ACP → NADP + (R)-3-Hydroxyacyl-[acyl-carrier protein] in the cytosol. 3-oxoacyl-[acyl-carrier-protein] reductase (n-C4:0) (EC 1.1.1.100), no gene assigned.
- H2O + NAD + AIR → NADH + 2 Formate + 4 H+ + 4-Amino-5-phosphomethyl-2-methylpyrimidine in the cytosol. 4-amino-2-methyl-5-phosphomethylpyrimidine synthetase, no gene assigned.
- ATP + 1,2-Diacyl-sn-glycerol didodecanoyl → ADP + 1,2-didodecanoyl-sn-glycerol 3-phosphate in the cytosol. diacylglycerol kinase (n-C12:0) (EC 2.7.1.107), no gene assigned.
- ATP + 1,2-Diacyl-sn-glycerol ditetradecanoyl → ADP + 1,2-ditetradecanoyl-sn-glycerol 3-phosphate in the cytosol. diacylglycerol kinase (n-C14:0) (EC 2.7.1.107), no gene assigned.
- ATP + 1,2-Diacyl-sn-glycerol ditetradec-7-enoyl → ADP + 1,2-ditetradec-7-enoyl-sn-glycerol 3-phosphate in the cytosol. diacylglycerol kinase (n-C14:1) (EC 2.7.1.107), no gene assigned.
- ATP + 1,2-Diacyl-sn-glycerol dihexadecanoyl → ADP + 1,2-dihexadecanoyl-sn-glycerol 3-phosphate in the cytosol. diacylglycerol kinase (n-C16:0) (EC 2.7.1.107), no gene assigned.
- ATP + 1,2-Diacyl-sn-glycerol dihexadec-9-enoyl → ADP + 1,2-dihexadec-9-enoyl-sn-glycerol 3-phosphate in the cytosol. diacylglycerol kinase (n-C16:1) (EC 2.7.1.107), no gene assigned.
- ATP + 1,2-Diacyl-sn-glycerol dioctadecanoyl → ADP + 1,2-dioctadecanoyl-sn-glycerol 3-phosphate in the cytosol. diacylglycerol kinase (n-C18:0) (EC 2.7.1.107), no gene assigned.
- ATP + 1,2-Diacyl-sn-glycerol dioctadec-11-enoyl → ADP + 1,2-dioctadec-11-enoyl-sn-glycerol 3-phosphate in the cytosol. diacylglycerol kinase (n-C18:1) (EC 2.7.1.107), no gene assigned.
- H2O + Tetradecenoyl-ACP → H+ + ACP + tetradecenoate in the cytosol. fatty-acyl-ACP hydrolase (EC 3.1.2.14), no gene assigned.
- H2O + Hexadecenoyl-ACP → H+ + ACP + hexadecenoate in the cytosol. fatty-acyl-ACP hydrolase (EC 3.1.2.14), no gene assigned.
- ATP + CoA + H+ + Decanoate → PPi + AMP + Decanoyl-CoA in the cytosol. fatty-acid-CoA ligase (decanoate transport via vectoral Co-A coupling) (EC 6.2.1.3), no gene assigned.
- ATP + CoA + H+ + Hexanoate → PPi + AMP + Hexanoyl-CoA in the cytosol. fatty-acid-CoA ligase (hexanoate transport via vectoral Co-A coupling) (EC 6.2.1.3), no gene assigned.
- ATP + CoA + H+ + octanoate → PPi + AMP + Octanoyl-CoA in the cytosol. fatty-acid-CoA ligase (octanoate transport via vectoral Co-A coupling) (EC 6.2.1.3), no gene assigned.
- H2O + Glycerophosphoserine → L-Serine + Glycerol-3-phosphate in the cytosol. Glycerophosphodiester phosphodiesterase (Glycerophosphoserine) (EC 3.1.4.46), no gene assigned.
- H2O + 1-Acyl-sn-glycero-3-phosphoethanolamine dodecanoyl → H+ + Glycerophosphoethanolamine + ddca in the cytosol. Lysophospholipase L1 (2-acylglycerophosphoethanolamine, n-C12:0) (periplasm) (EC 3.1.1.5), no gene assigned.
- H2O + 1-Acyl-sn-glycero-3-phosphoethanolamine tetradecanoyl → H+ + Glycerophosphoethanolamine + Myristic acid in the cytosol. Lysophospholipase L1 (2-acylglycerophosphoethanolamine, n-C14:0) (periplasm) (EC 3.1.1.5), no gene assigned.
- H2O + 1-Acyl-sn-glycero-3-phosphoethanolamine tetradec-7-enoyl → H+ + Glycerophosphoethanolamine + tetradecenoate in the cytosol. Lysophospholipase L1 (2-acylglycerophosphoethanolamine, n-C14:1) (periplasm) (EC 3.1.1.5), no gene assigned.
- H2O + 1-Acyl-sn-glycero-3-phosphoethanolamine hexadecanoyl → H+ + Palmitate + Glycerophosphoethanolamine in the cytosol. Lysophospholipase L1 (2-acylglycerophosphoethanolamine, n-C16:0) (periplasm) (EC 3.1.1.5), no gene assigned.
- H2O + 1-Acyl-sn-glycero-3-phosphoethanolamine hexadec-9-enoyl → H+ + Glycerophosphoethanolamine + hexadecenoate in the cytosol. Lysophospholipase L1 (2-acylglycerophosphoethanolamine, n-C16:1) (periplasm) (EC 3.1.1.5), no gene assigned.
- H2O + H+ + L-2-Lysophosphatidylethanolamine → Glycerophosphoethanolamine + ocdca in the cytosol. Lysophospholipase L1 (2-acylglycerophosphoethanolamine, n-C18:0) (periplasm) (EC 3.1.1.5), no gene assigned.
- H2O + L-2-Lysophosphatidylethanolamine → H+ + Glycerophosphoethanolamine + octadecenoate in the cytosol. Lysophospholipase L1 (2-acylglycerophosphoethanolamine, n-C18:1) (periplasm) (EC 3.1.1.5), no gene assigned.
- H2O + 1-Acyl-sn-glycero-3-phosphoglycerol dodecanoyl → H+ + ddca + Glycerophosphoglycerol in the cytosol. Lysophospholipase L1 (2-acylglycerophosphoglycerol, n-C12:0) (periplasm) (EC 3.1.1.5), no gene assigned.
- H2O + Glycerophosphoglycerol → Glycerol-3-phosphate + Glycerol in the cytosol. Glycerophosphodiester phosphodiesterase (Glycerophosphoglycerol) (EC 3.1.4.46), no gene assigned.
- H2O + 1-Acyl-sn-glycero-3-phosphoglycerol tetradecanoyl → H+ + Glycerophosphoglycerol + Myristic acid in the cytosol. Lysophospholipase L1 (2-acylglycerophosphoglycerol, n-C14:0) (periplasm) (EC 3.1.1.5), no gene assigned.
- H2O + 1-Acyl-sn-glycero-3-phosphoglycerol tetradec-7-enoyl → H+ + Glycerophosphoglycerol + tetradecenoate in the cytosol. Lysophospholipase L1 (2-acylglycerophosphoglycerol, n-C14:1) (periplasm) (EC 3.1.1.5), no gene assigned.
- H2O + 1-Acyl-sn-glycero-3-phosphoglycerol hexadecanoyl → H+ + Palmitate + Glycerophosphoglycerol in the cytosol. Lysophospholipase L1 (2-acylglycerophosphoglycerol, n-C16:0) (periplasm) (EC 3.1.1.5), no gene assigned.
- H2O + 1-Acyl-sn-glycero-3-phosphoglycerol hexadec-9-enoyl → H+ + Glycerophosphoglycerol + hexadecenoate in the cytosol. Lysophospholipase L1 (2-acylglycerophosphoglycerol, n-C16:1) (periplasm) (EC 3.1.1.5), no gene assigned.
- H2O + 1-Acyl-sn-glycero-3-phosphoglycerol octadecanoyl → H+ + ocdca + Glycerophosphoglycerol in the cytosol. Lysophospholipase L1 (2-acylglycerophosphoglycerol, n-C18:0) (periplasm) (EC 3.1.1.5), no gene assigned.
- H2O + 1-Acyl-sn-glycero-3-phosphoglycerol octadec-11-enoyl → H+ + Glycerophosphoglycerol + octadecenoate in the cytosol. Lysophospholipase L1 (2-acylglycerophosphoglycerol, n-C18:1) (periplasm) (EC 3.1.1.5), no gene assigned.
- H2O + 2-dodecanoyl-sn-glycerol 3-phosphate → H+ + Glycerol-3-phosphate + ddca in the cytosol. Lysophospholipase L2 (2-acylglycerophosphotidate, n-C12:0) (EC 3.1.1.5), no gene assigned.
- H2O + 2-tetradecanoyl-sn-glycerol 3-phosphate → H+ + Glycerol-3-phosphate + Myristic acid in the cytosol. Lysophospholipase L2 (2-acylglycerophosphotidate, n-C14:0) (EC 3.1.1.5), no gene assigned.
- H2O + 2-tetradec-7-enoyl-sn-glycerol 3-phosphate → H+ + Glycerol-3-phosphate + tetradecenoate in the cytosol. Lysophospholipase L2 (2-acylglycerophosphotidate, n-C14:1) (EC 3.1.1.5), no gene assigned.
- H2O + 2-hexadecanoyl-sn-glycerol 3-phosphate → H+ + Glycerol-3-phosphate + Palmitate in the cytosol. Lysophospholipase L2 (2-acylglycerophosphotidate, n-C16:0) (EC 3.1.1.5), no gene assigned.
- H2O + 2-hexadec-9-enoyl-sn-glycerol 3-phosphate → H+ + Glycerol-3-phosphate + hexadecenoate in the cytosol. Lysophospholipase L2 (2-acylglycerophosphotidate, n-C16:1) (EC 3.1.1.5), no gene assigned.
- H2O + 2-octadecanoyl-sn-glycerol 3-phosphate → H+ + Glycerol-3-phosphate + ocdca in the cytosol. Lysophospholipase L2 (2-acylglycerophosphotidate, n-C18:0) (EC 3.1.1.5), no gene assigned.
- H2O + 2-octadec-11-enoyl-sn-glycerol 3-phosphate → H+ + Glycerol-3-phosphate + octadecenoate in the cytosol. Lysophospholipase L2 (2-acylglycerophosphotidate, n-C18:1) (EC 3.1.1.5), no gene assigned.
- H2O + 2-Acyl-sn-glycero-3-phosphoethanolamine dodecanoyl → H+ + Glycerophosphoethanolamine + ddca in the cytosol. Lysophospholipase L2 (2-acylglycerophosphoethanolamine, n-C12:0) (EC 3.1.1.5), no gene assigned.
- H2O + 2-Acyl-sn-glycero-3-phosphoethanolamine tetradecanoyl → H+ + Glycerophosphoethanolamine + Myristic acid in the cytosol. Lysophospholipase L2 (2-acylglycerophosphoethanolamine, n-C14:0) (EC 3.1.1.5), no gene assigned.
- H2O + 2-Acyl-sn-glycero-3-phosphoethanolamine tetradec-7-enoyl → H+ + Glycerophosphoethanolamine + tetradecenoate in the cytosol. Lysophospholipase L2 (2-acylglycerophosphoethanolamine, n-C14:1) (EC 3.1.1.5), no gene assigned.
- H2O + 2-Acyl-sn-glycero-3-phosphoethanolamine (n-C16:0) → H+ + Palmitate + Glycerophosphoethanolamine in the cytosol. Lysophospholipase L2 (2-acylglycerophosphoethanolamine, n-C16:0) (EC 3.1.1.5), no gene assigned.
- H2O + 2-Acyl-sn-glycero-3-phosphoethanolamine hexadec-9-enoyl → H+ + Glycerophosphoethanolamine + hexadecenoate in the cytosol. Lysophospholipase L2 (2-acylglycerophosphoethanolamine, n-C16:1) (EC 3.1.1.5), no gene assigned.
- H2O + 2-Acyl-sn-glycero-3-phosphoethanolamine (n-C18:0) → H+ + Glycerophosphoethanolamine + ocdca in the cytosol. Lysophospholipase L2 (2-acylglycerophosphoethanolamine, n-C18:0) (EC 3.1.1.5), no gene assigned.
- H2O + 2-Acyl-sn-glycero-3-phosphoethanolamine octadec-11-enoyl → H+ + Glycerophosphoethanolamine + octadecenoate in the cytosol. Lysophospholipase L2 (2-acylglycerophosphoethanolamine, n-C18:1) (EC 3.1.1.5), no gene assigned.
- H2O + 2-Acyl-sn-glycero-3-phosphoglycerol dodecanoyl → H+ + ddca + Glycerophosphoglycerol in the cytosol. Lysophospholipase L2 (2-acylglycerophosphoglycerol, n-C12:0) (EC 3.1.1.5), no gene assigned.
- H2O + 2-Acyl-sn-glycero-3-phosphoglycerol tetradecanoyl → H+ + Glycerophosphoglycerol + Myristic acid in the cytosol. Lysophospholipase L2 (2-acylglycerophosphoglycerol, n-C14:0) (EC 3.1.1.5), no gene assigned.
- H2O + 2-Acyl-sn-glycero-3-phosphoglycerol tetradec-7-enoyl → H+ + Glycerophosphoglycerol + tetradecenoate in the cytosol. Lysophospholipase L2 (2-acylglycerophosphoglycerol, n-C14:1) (EC 3.1.1.5), no gene assigned.
- H2O + 2-Acyl-sn-glycero-3-phosphoglycerol hexadecanoyl → H+ + Palmitate + Glycerophosphoglycerol in the cytosol. Lysophospholipase L2 (2-acylglycerophosphoglycerol, n-C16:0) (EC 3.1.1.5), no gene assigned.
- H2O + 2-Acyl-sn-glycero-3-phosphoglycerol hexadec-9-enoyl → H+ + Glycerophosphoglycerol + hexadecenoate in the cytosol. Lysophospholipase L2 (2-acylglycerophosphoglycerol, n-C16:1) (EC 3.1.1.5), no gene assigned.
- H2O + 2-Acyl-sn-glycero-3-phosphoglycerol octadecanoyl → H+ + ocdca + Glycerophosphoglycerol in the cytosol. Lysophospholipase L2 (2-acylglycerophosphoglycerol, n-C18:0) (EC 3.1.1.5), no gene assigned.
- H2O + 2-Acyl-sn-glycero-3-phosphoglycerol octadec-11-enoyl → H+ + Glycerophosphoglycerol + octadecenoate in the cytosol. Lysophospholipase L2 (2-acylglycerophosphoglycerol, n-C18:1) (EC 3.1.1.5), no gene assigned.
- ATP + L-Lysine + H+ + tRNA(Lys) → PPi + AMP + L-Lysine-tRNA (Lys) in the cytosol. Lysyl-tRNA synthetase (EC 6.1.1.6), no gene assigned.
- H2O + two disacharide linked murein units, pentapeptide crosslinked tetrapeptide (A2pm->D-ala) (middle of chain) ⇌ Ala-Ala + two disacharide linked murein units, tripeptide crosslinked tetrapeptide (A2pm->D-ala) (middle of chain) in the cytosol. murein L,D-carboxypeptidase (murein5px4p) (periplasm) (EC 3.4.17.13), no gene assigned.
- H2O + two linked disacharide pentapeptide murein units (uncrosslinked, middle of chain) ⇌ Ala-Ala + two linked disacharide pentapeptide and tripeptide murein units (uncrosslinked, middle of chain) in the cytosol. murein L,D-carboxypeptidase (murein5p5p) (periplasm) (EC 3.4.17.13), no gene assigned.
- H2O + two disacharide linked murein units, pentapeptide corsslinked tripeptide (A2pm->A2pm) (middle of chain) ⇌ Ala-Ala + two disacharide linked murein units, tripeptide crosslinked tripeptide (A2pm->A2pm) (middle of chain) in the cytosol. murein L,D-carboxypeptidase (murein5px3p) (periplasm) (EC 3.4.17.13), no gene assigned.
- H2O + dIMP → Phosphate + H+ + Deoxyinosine in the cytosol. 5'-nucleotidase (dIMP) (EC 3.1.3.5), no gene assigned.
- H2O + UDP-N-acetylglucosamine → UMP + N-Acetyl-D-glucosamine1-phosphate in the cytosol. UDP-N-acetyl-D-glucosamine pyrophosphohydrolase (periplasm) (EC 3.6.1.45), no gene assigned.
- H2O + N-Acetyl-D-glucosamine1-phosphate → Phosphate + H+ + N-Acetyl-D-glucosamine in the cytosol. N-acetyl-D-glucosamine 1-phosphatase (periplasm) (EC 3.1.3.10), no gene assigned.
- H2O + UDP-galactose → UMP + D-Galactose 1-phosphate in the cytosol. UDPgalactose pyrophosphohydrolase (EC 3.6.1.45), no gene assigned.
- H2O + D-Galactose 1-phosphate → Phosphate + H+ + Galactose in the cytosol. D-galactose 1-phosphatase (EC 3.1.3.10), no gene assigned.
- H2O + UDPglucuronate → UMP + D-Glucuronate 1-phosphate in the cytosol. UDP-D-glucuronate pyrophosphohydrolase (periplasm) (EC 3.6.1.45), no gene assigned.
- Amylose ⇌ Glycogen in the cytosol. 1,4-alpha-glucan branching enzyme (EC 2.4.1.18), no gene assigned.
- Phosphate + H+ + Glycogen ⇌ Glucose-1-phosphate + glycogen(n-1) in the cytosol. cpd00155 phosphorylase (EC 2.4.1.1), no gene assigned.
- Phosphate + H+ + branching glycogen ⇌ Glucose-1-phosphate + glycogen(n-1)branch in the cytosol. glycogen phosphorylase (EC 2.4.1.1), no gene assigned.
- ADPglucose + glycogen(n-1) ⇌ ADP + Glycogen in the cytosol. glycogen synthase (ADPGlc) (EC 2.4.1.21), no gene assigned.
- Glycogen ⇌ branching glycogen in the cytosol. 1,4-alpha-glucan branching enzyme (glycogen -> bglycogen) (EC 2.4.1.18), no gene assigned.
- ATP + CoA + H+ + hexacosanoate → PPi + AMP + Hexacosanoyl-CoA in the cytosol. fatty-acid--CoA ligase (n-C26:0), peroxisomal (EC 6.2.1.3), no gene assigned.
- ATP + CoA + H+ + tetracosanoate → PPi + AMP + Lignoceroyl-CoA in the cytosol. fatty-acid--CoA ligase (n-C24:0), peroxisomal (EC 6.2.1.3), no gene assigned.
- H2O + Octadecynoyl-ACP → H+ + ACP + octadecynoate in the cytosol. fatty-acyl-ACP hydrolase (EC 3.1.2.14), no gene assigned.
- ATP + CoA + H+ + octadecynoate → PPi + AMP + Octadecynoyl-CoA in the cytosol. fatty-acid--CoA ligase (octadecynoate) (EC 6.2.1.3), no gene assigned.
- H2O + Octadecenoyl-ACP → H+ + ACP + octadecenoate in the cytosol. fatty-acyl-ACP hydrolase (EC 3.1.2.14), no gene assigned.
- Starch ⇌ Dextrin in the cytosol. alpha-amylase (EC 3.2.1.1), no gene assigned.
- 2 H2O + Arabinan ⇌ 3 L-Arabinose in the cytosol. alpha-N-arabinofuranosidase (EC 3.2.1.55), no gene assigned.
- ATP + CoA + Fatty acid (Iso-C16:1) → PPi + AMP + Iso-C16:1 CoA in the cytosol. fatty-acid--CoA ligase (Iso-C16:1) (EC 6.2.1.3), no gene assigned.
- ATP + CoA + Fatty acid (Anteiso-C17:1) → PPi + AMP + Anteiso-C17:1 CoA in the cytosol. fatty-acid--CoA ligase (anteiso-C17:1) (EC 6.2.1.3), no gene assigned.
- ATP + CoA + Fatty acid (Iso-C17:1) → PPi + AMP + Iso-C17:1 CoA in the cytosol. fatty-acid--CoA ligase (Iso-C17:1) (EC 6.2.1.3), no gene assigned.
- H2O + CMP + H+ → NH3 + UMP in the cytosol. dCMP deaminase (CMP) (EC 3.5.4.12), no gene assigned.
- NAD + GTP → NADP + GDP in the cytosol. NAD kinase (GTP) (EC 2.7.1.23), no gene assigned.
- NAD + dGTP → NADP + dGDP in the cytosol. NAD kinase (dGTP) (EC 2.7.1.23), no gene assigned.
- NAD + TTP → NADP + dTDP in the cytosol. NAD kinase (dTTP) (EC 2.7.1.23), no gene assigned.
- 3 H2O + 2,3-diketo5-methylthio-1-phosphopentane → Phosphate + Formate + 7 H+ + 4-methylthio 2-oxobutyrate in the cytosol. 2,3-diketo-5-methylthio-1-phosphopentane degradation reaction, no gene assigned.
- H2O + ATP + Cbl ⇌ Phosphate + PPi + Calomide in the cytosol. cob(I)alamin adenosyltransferase (EC 2.5.1.17), no gene assigned.
- Prenol-45n teichoic acid + Peptidoglycan polymer (n-1 subunits) → Undecaprenylphosphate + glycerol teichoic acid (n=45), linked, unsubstituted in the cytosol. Teichoic acid (unsubstituted) export (EC 3.6.3.40), no gene assigned.
- Prenol-45n teichoic acid-alanine substituted + Peptidoglycan polymer (n-1 subunits) → Undecaprenylphosphate + glycerol teichoic acid (n=45), linked, D-ala substituted in the cytosol. Teichoic acid (D-alanine substituted) export (EC 3.6.3.40), no gene assigned.
- ATP + 1,2-Diisoheptadecanoyl-sn-glycerol → ADP + 1,2-diisoheptadecanoyl-sn-glycerol 3-phosphate in the cytosol. isoheptadecanoyl-Diacylglycerol kinase (EC 2.7.1.107), no gene assigned.
- ATP + 1,2-Dianteisoheptadecanoyl-sn-glycerol → ADP + 1,2-dianteisoheptadecanoyl-sn-glycerol 3-phosphate in the cytosol. anteisoheptadecanoyl-Diacylglycerol kinase (EC 2.7.1.107), no gene assigned.
- ATP + 1,2-Diisotetradecanoyl-sn-glycerol → ADP + 1,2-diisotetradecanoyl-sn-glycerol 3-phosphate in the cytosol. isotetradecanoyl-Diacylglycerol kinase (EC 2.7.1.107), no gene assigned.
- ATP + 1,2-Diisopentadecanoyl-sn-glycerol → ADP + 1,2-diisopentadecanoyl-sn-glycerol 3-phosphate in the cytosol. isopentadecanoyl-Diacylglycerol kinase (EC 2.7.1.107), no gene assigned.
- ATP + 1,2-Dianteisopentadecanoyl-sn-glycerol → ADP + 1,2-dianteisopentadecanoyl-sn-glycerol 3-phosphate in the cytosol. anteisopentadecanoyl-Diacylglycerol kinase (EC 2.7.1.107), no gene assigned.
- ATP + 1,2-Diisohexadecanoyl-sn-glycerol → ADP + 1,2-diisohexadecanoyl-sn-glycerol 3-phosphate in the cytosol. isohexadecanoyl-Diacylglycerol kinase (EC 2.7.1.107), no gene assigned.
- ATP + CoA + H+ + fa1 → PPi + AMP + Iso-C14:0 CoA in the cytosol. fatty-acid--CoA ligase (Iso-C14:0) (EC 6.2.1.3), no gene assigned.
- ATP + CoA + H+ + fa4 → PPi + AMP + Anteiso-C15:0 CoA in the cytosol. fatty-acid--CoA ligase (anteiso-C15:0) (EC 6.2.1.3), no gene assigned.
- ATP + CoA + H+ + fa3 → PPi + AMP + Iso-C15:0 CoA in the cytosol. fatty-acid--CoA ligase (Iso-C15:0) (EC 6.2.1.3), no gene assigned.
- ATP + CoA + H+ + fa6 → PPi + AMP + Iso-C16:0 CoA in the cytosol. fatty-acid--CoA ligase (Iso-C16:0) (EC 6.2.1.3), no gene assigned.
- ATP + CoA + H+ + fa12 → PPi + AMP + Anteiso-C17:0 CoA in the cytosol. fatty-acid--CoA ligase (anteiso-C17:0) (EC 6.2.1.3), no gene assigned.
- ATP + CoA + H+ + fa11 → PPi + AMP + Iso-C17:0 CoA in the cytosol. fatty-acid--CoA ligase (Iso-C17:0) (EC 6.2.1.3), no gene assigned.
- Protoporphyrin + Iron(II) mycobactin T ⇌ Heme + 2 H+ + mycobactin T in the cytosol. Ferrochelatase, no gene assigned.
- Fe2+ + Protoporphyrin ⇌ Heme + 2 H+ in the cytosol. ferrochelatase, no gene assigned.
- Iron(II) mycobactin T ⇌ Fe2+ + mycobactin T in the cytosol. Mycobactin Fe transfer, no gene assigned.
- S-Adenosyl-L-methionine + tRNA guanine → S-Adenosyl-homocysteine + H+ + tRNA containing N1-methylguanine in the cytosol. S-Adenosyl-L-methionine:tRNA (guanine-N1-)-methyltransferase (EC 2.1.1.31), no gene assigned.
- S-Adenosyl-L-methionine + tRNA guanine → S-Adenosyl-homocysteine + tRNA containing N7-methylguanine in the cytosol. S-Adenosyl-L-methionine:tRNA (guanine-N7-)-methyltransferase (EC 2.1.1.33), no gene assigned.
- NADH + 2-Oxoglutarate + H+ → NAD + 2-Hydroxyglutarate in the cytosol. rxn11732 (EC 1.1.1.95), no gene assigned.
- PPi + AICAR ⇌ PRPP + C04051 in the cytosol. adenine phosphoribosyltransferase (EC 2.4.2.7), no gene assigned.
- H2O + Crotonyl-CoA ⇌ 3-Hydroxybutyryl-CoA in the cytosol. 3-Hydroxybutyryl-CoA-hydratase, no gene assigned.
- NAD + 3-Hydroxybutyryl-CoA ⇌ NADH + H+ + Acetoacetyl-CoA in the cytosol. 3-Hydroxybutyryl-CoA-reductase, no gene assigned.
- NADP + H+ + ferrodoxin (reduced form 4:2) ⇌ NADPH + ferrodoxin (oxidized form 4:2) in the cytosol. ferredoxin-NADP reductase (EC 1.18.1.2), no gene assigned.
- 2 Undecaprenyl-diphospho-N-acetylmuramoyl--N-acetylglucosamine-L-ala-D-glu-meso-2-6-diaminopimeloyl-D-ala-D-ala → 2 H+ + 2 Bactoprenyl diphosphate + two linked disacharide pentapeptide murein units (uncrosslinked, middle of chain) in the cytosol. Peptidoglycan subunit synthesis, no gene assigned.
- ATP + N-Acetyl-D-hexosamine ⇌ ADP + N-Acetyl-alpha-D-hexosamine 1-phosphate in the cytosol. ATP:N-acetyl-D-hexosamine 1-phosphotransferase (EC 2.7.1.162), no gene assigned.
- ATP + tRNA uridine + C15812 ⇌ PPi + AMP + C15811 + tRNA containing s2U in the cytosol. [enzyme]-S-sulfanylcysteine:tRNA-uridine sulfurtransferase(ATP-hydrolysing) (EC 2.8.1.4), no gene assigned.
- ATP + Protein tyrosine → ADP + Protein tyrosine phosphate in the cytosol. ATP:[protein]-L-tyrosine O-phosphotransferase (receptor-type) (EC 2.7.10.1, 2.7.10.2, 2.7.12.1, 2.7.12.2), no gene assigned.
- H2O + Protein tyrosine phosphate → Phosphate + H+ + Protein tyrosine in the cytosol. Protein-tyrosine-phosphate phosphohydrolase (EC 3.1.3.48), no gene assigned.
- CoA + p-hydroxyphenylpyruvate + 2 ferredoxin (oxidized) 2[4Fe-4S] ⇌ CO2 + H+ + 4-Hydroxyphenylacetyl-CoA + 2 ferredoxin (reduced) 2[4Fe-4S] in the cytosol. indolepyruvate ferredoxin oxidoreductase (hydroxyphenylpyvurate), no gene assigned.
- ferredoxin (reduced) 2[4Fe-4S] ⇌ ferredoxin (oxidized) 2[4Fe-4S] in the cytosol. Ech Hydrogenase, no gene assigned.